Transport, extracellular in Mycoplasma mycoides subsp mycoides SC str PG1
Subsystem of EMBL GEMs Mycoplasma mycoides subsp mycoides SC str PG1, a genome-scale metabolic model of Mycoplasma mycoides subsp mycoides SC str PG1. It holds 31 reactions and 4 genes.
The model file names no subsystems; reactions are grouped by the subsystem or pathway that their identifiers have in BiGG, VMH, KEGG or MetaCyc, so a group may be only a fragment of its pathway.

reaction | equation | compartment | EC | gene rule | PMID
Acetaldehyde reversible transport | Acetaldehyde [extracellular space] <-> Acetaldehyde [cytosol] | several | - | none (spontaneous) | -
N-acetylneuraminate proton symport | N-Acetylneuraminate [extracellular space] + H+ [extracellular space] -> N-Acetylneuraminate [cytosol] + H+ [cytosol] | several | - | - | -
L-asparate transport via proton symport (3 H) | L-Aspartate [extracellular space] + 3 H+ [extracellular space] -> L-Aspartate [cytosol] + 3 H+ [cytosol] | several | - | - | -
Butyrate transport via proton symport, reversible | Butyrate (n-C4:0) [extracellular space] + H+ [extracellular space] <-> Butyrate (n-C4:0) [cytosol] + H+ [cytosol] | several | - | - | -
Benzoate transport (diffusion) | Benzoate [extracellular space] <-> Benzoate [cytosol] | several | - | none (spontaneous) | -
CO2 transporter via diffusion | CO2 [extracellular space] <-> CO2 [cytosol] | several | - | none (spontaneous) | -
Deoxyadenosine transport in via proton symport | Deoxyadenosine [extracellular space] + H+ [extracellular space] -> Deoxyadenosine [cytosol] + H+ [cytosol] | several | - | - | -
Deoxycytidine transport in via proton symport | Deoxycytidine [extracellular space] + H+ [extracellular space] -> Deoxycytidine [cytosol] + H+ [cytosol] | several | - | - | -
Deoxyribose transport via ABC system | ATP [cytosol] + H2O [cytosol] + Deoxyribose [extracellular space] -> ADP [cytosol] + H+ [cytosol] + Phosphate [cytosol] + Deoxyribose [cytosol] | several | - | - | -
Ethanolamine transport via diffusion  extracellular | Ethanolamine [extracellular space] <-> Ethanolamine [cytosol] | several | - | - | -
Glyceraldehyde facilitated diffusion | D-Glyceraldehyde [extracellular space] <-> D-Glyceraldehyde [cytosol] | several | - | NP_975256.1 | -
Glycerol transport via channel | Glycerol [cytosol] <-> Glycerol [extracellular space] | several | - | NP_975256.1 | -
Guanosine transport in via proton symport | Guanosine [extracellular space] + H+ [extracellular space] -> Guanosine [cytosol] + H+ [cytosol] | several | - | - | -
Guanine transport | Guanine [extracellular space] <-> Guanine [cytosol] | several | - | - | -
H2O transport via diffusion | H2O [extracellular space] <-> H2O [cytosol] | several | - | none (spontaneous) | -
H2St | Hydrogen sulfide [extracellular space] <-> Hydrogen sulfide [cytosol] | several | - | none (spontaneous) | -
HCO3 NAt | Sodium [extracellular space] + Bicarbonate [extracellular space] <-> Bicarbonate [cytosol] + Sodium [cytosol] | several | - | - | -
Potassium reversible transport  via proton symport | H+ [extracellular space] + Potassium [extracellular space] -> H+ [cytosol] + Potassium [cytosol] | several | - | NP_975736.1 or (NP_975735.1 and NP_975736.1) | -
L lactate reversible transport via proton symport | H+ [extracellular space] + L-Lactate [extracellular space] <-> H+ [cytosol] + L-Lactate [cytosol] | several | - | - | -
LYStiDF | L-Lysine [extracellular space] <-> L-Lysine [cytosol] | several | - | - | -
Ammonia reversible transport | Ammonium [extracellular space] <-> Ammonium [cytosol] | several | - | none (spontaneous) | -
NMN transport via NMN glycohydrolase | H2O [cytosol] + NMN [extracellular space] -> H+ [cytosol] + Nicotinamide [cytosol] + Alpha-D-Ribose 5-phosphate [cytosol] | several | 3.2.2.14 | - | -
O2 transport  diffusion | O2 [extracellular space] <-> O2 [cytosol] | several | - | none (spontaneous) | -
Ornithine transport via diffusion | Ornithine [extracellular space] <-> Ornithine [cytosol] | several | - | - | -
Pantothenate reversible transport via proton symport | H+ [extracellular space] + (R)-Pantothenate [extracellular space] <-> H+ [cytosol] + (R)-Pantothenate [cytosol] | several | - | - | -
L proline reversible transport via proton symport | H+ [extracellular space] + L-Proline [extracellular space] <-> H+ [cytosol] + L-Proline [cytosol] | several | - | NP_975542.1 | -
Na+/Proline-L symporter | Sodium [extracellular space] + L-Proline [extracellular space] -> Sodium [cytosol] + L-Proline [cytosol] | several | - | NP_975542.1 | -
Pyridoxine transport via diffusion | Pyridoxine [extracellular space] <-> Pyridoxine [cytosol] | several | - | - | -
Succinate transport via proton symport | H+ [extracellular space] + Succinate [extracellular space] <-> H+ [cytosol] + Succinate [cytosol] | several | - | - | -
Urea transport via facilitate diffusion | Urea [extracellular space] <-> Urea [cytosol] | several | - | NP_975256.1 | -
Xanthine reversible transport | Xanthine [extracellular space] <-> Xanthine [cytosol] | several | - | - | -